Pathway: imipramine pharmacodynamics pathway
Species: Chlorocebus sabaeus
Database: Rat Genome Database Pathway Ontology annotations
Description: The pathway of imipramine-target interaction and of the biochemical or physiological responses to drug. The drug is used in the treatment of major depression and its effect results from inhibition of serotonin and norepinephrine neurotransmitter reuptake. Genetic variations can cause differences in the response of the organism to the drug.
Identifier: PW:0001987
Parent terms: is a imipramine drug pathway
Evidence codes: ISO sequence orthology

Genes annotated directly: ISO from SMPDB (34):
GRIN2A, SLC6A4, CACNA1A, ATP1B1, POMC, ATP1B2, CHRNA4, ATP1A4, CACNA2D2, OPRM1, CYP2D6, ATP1B4, KCND2, ADRA1A, CHRNB2, SCN10A, SLC6A2, FXYD2, CACNB1, CYP1A2, ATP1B3, SCN1B, SLC6A3, GRIN3A, CYP2C19,
KCNIP2, ATP1A3, GRIN1, DRD1, ATP1A2, CYP3A4, HTR1A, PCSK2, ATP1A1
